Organism: Pontixanthobacter aestiaquae. Proteins placed by automatic annotation (unreviewed entries).

Sub-pathway: L-glutamate and succinate from L-arginine
Step 2 of 5: N-succinylarginine dihydrolase (EC 3.5.3.23). Genes: astB (GRI35_12195, A0A844ZEE0)
  N(2)-succinyl-L-arginine + 2 H2O + 2 H(+) = N(2)-succinyl-L-ornithine + 2 NH4(+) + CO2 [RHEA:19533]

Pathway: L-arginine degradation via AST pathway (amino-acid degradation) in Pontixanthobacter aestiaquae.
